Nitrate reduction (assimilation) in Nesterenkonia sandarakina

Class: Nitrogen metabolism. Proteins placed by automatic annotation (unreviewed entries).

Member: assimilatory sulfite reductase (ferredoxin) (EC 1.8.7.1). Genes: BCL67_10241 (A0A2T0YRV5)
  hydrogen sulfide + 6 oxidized [2Fe-2S]-[ferredoxin] + 3 H2O = sulfite + 6 reduced [2Fe-2S]-[ferredoxin] + 7 H(+) [RHEA:23132]
